L-tyrosine biosynthesis in Kribbella sindirgiensis

Class: Amino-acid biosynthesis. Proteins placed by automatic annotation (unreviewed entries).

Sub-pathway: (4-hydroxyphenyl)pyruvate from prephenate (NAD(+) route)
Step 1 of 1: prephenate dehydrogenase (EC 1.3.1.12). Genes: E0H50_42375 (A0A4R0HU25)
  prephenate + NAD(+) = 3-(4-hydroxyphenyl)pyruvate + CO2 + NADH [RHEA:13869]
